Pathway: Glycine, serine and threonine metabolism - Mumia sp. ZJ1417
KEGG pathway muz00260
Organism: Mumia sp. ZJ1417 (Prokaryotes > Bacteria > Actinomycetota > Mumia)
The steps and any description are KEGG's general ones. This genome's genes are matched to them by orthology.
Class: Metabolism > Amino acid metabolism

Serine is derived from 3-phospho-D-glycerate, an intermediate of glycolysis, and glycine is derived from serine. Threonine is an essential amino acid, which animals cannot synthesize. In bacteria and plants, threonine is derived from aspartate.

Threonine biosynthesis, aspartate => homoserine => threonine (module M00018, complete in this genome):
1) L-Aspartate => 4-Phospho-L-aspartate. ATP + L-Aspartate <=> ADP + 4-Phospho-L-aspartate (R00480, EC 2.7.2.4). Catalysed by aspartate kinase: H4N58_01430.
2) 4-Phospho-L-aspartate => L-Aspartate 4-semialdehyde. L-Aspartate 4-semialdehyde + Orthophosphate + NADP+ <=> 4-Phospho-L-aspartate + NADPH + H+ (R02291, EC 1.2.1.11). Catalysed by aspartate-semialdehyde dehydrogenase: H4N58_01435.
3) L-Aspartate 4-semialdehyde <=> L-Homoserine. L-Homoserine + NAD+ <=> L-Aspartate 4-semialdehyde + NADH + H+ (R01773, EC 1.1.1.3). Catalysed by homoserine dehydrogenase: H4N58_05860. Alternatively: L-Homoserine + NADP+ <=> L-Aspartate 4-semialdehyde + NADPH + H+ (R01775, EC 1.1.1.3). Catalysed by homoserine dehydrogenase: H4N58_05860.
4) L-Homoserine => O-Phospho-L-homoserine. ATP + L-Homoserine <=> ADP + O-Phospho-L-homoserine (R01771, EC 2.7.1.39). Catalysed by homoserine kinase: H4N58_05870.
5) O-Phospho-L-homoserine => L-Threonine. O-Phospho-L-homoserine + H2O <=> L-Threonine + Orthophosphate (R01466, EC 4.2.3.1). Catalysed by threonine synthase: H4N58_03450, H4N58_05865.

Serine biosynthesis, glycerate-3P => serine (module M00020, complete in this genome):
1) 3-Phospho-D-glycerate <=> 3-Phosphonooxypyruvate. 3-Phospho-D-glycerate + NAD+ <=> 3-Phosphonooxypyruvate + NADH + H+ (R01513, EC 1.1.1.95). Catalysed by D-3-phosphoglycerate dehydrogenase / 2-oxoglutarate reductase: H4N58_13390, serA (H4N58_19480).
2) 3-Phosphonooxypyruvate <=> O-Phospho-L-serine. O-Phospho-L-serine + 2-Oxoglutarate <=> 3-Phosphonooxypyruvate + L-Glutamate (R04173, EC 2.6.1.52). Catalysed by phosphoserine aminotransferase: H4N58_03720.
3) O-Phospho-L-serine => L-Serine. O-Phospho-L-serine + H2O <=> L-Serine + Orthophosphate (R00582, EC 3.1.3.3). Catalysed by phosphoserine phosphatase: serB (H4N58_10700).

Glycine cleavage system (module M00621, complete in this genome):
1) Glycine + Lipoylprotein <=> [Protein]-S8-aminomethyldihydrolipoyllysine + CO2 (R03425, EC 1.4.4.2). Catalysed by glycine cleavage system P protein (glycine dehydrogenase): gcvP (H4N58_09825).
2) [Protein]-S8-aminomethyldihydrolipoyllysine + Tetrahydrofolate <=> Dihydrolipoylprotein + 5,10-Methylenetetrahydrofolate + Ammonia (R04125, EC 2.1.2.10). Catalysed by glycine cleavage system T protein (aminomethyltransferase): gcvT (H4N58_07475).
3) Dihydrolipoylprotein => Lipoylprotein. Dihydrolipoylprotein + NAD+ <=> Lipoylprotein + NADH + H+ (R03815, EC 1.8.1.4). Catalysed by dihydrolipoyl dehydrogenase: lpdA (H4N58_02065), lpdA (H4N58_07460).
4) From the substrate of step 2: Glycine + Tetrahydrofolate => Ammonia + 5,10-Methylenetetrahydrofolate. Glycine + Tetrahydrofolate + NAD+ <=> 5,10-Methylenetetrahydrofolate + Ammonia + CO2 + NADH + H+ (R01221, EC 1.4.1.27). Catalysed by glycine cleavage system P protein (glycine dehydrogenase): gcvP; dihydrolipoyl dehydrogenase: lpdA; glycine cleavage system T protein (aminomethyltransferase): gcvT; glycine cleavage system H protein: gcvH (H4N58_09800).

Further reactions:
  Glycine <=> L-Serine. 5,10-Methylenetetrahydrofolate + Glycine + H2O <=> Tetrahydrofolate + L-Serine (R00945, EC 2.1.2.1). Catalysed by glycine hydroxymethyltransferase: H4N58_00085.
  L-Serine => Pyruvate. L-Serine <=> Pyruvate + Ammonia (R00220, EC 4.3.1.19). Catalysed by threonine dehydratase: H4N58_04455, H4N58_09925, H4N58_15920, H4N58_17290, ilvA (H4N58_19360).
  L-Serine + L-Homocysteine => L-Cystathionine. L-Serine + L-Homocysteine <=> L-Cystathionine + H2O (R01290, EC 4.2.1.22). Catalysed by cystathionine beta-synthase: H4N58_04355.
  Betaine aldehyde => Betaine. Betaine aldehyde + NAD+ + H2O <=> Betaine + NADH + 2 H+ (R02565, EC 1.2.1.8). Catalysed by betaine-aldehyde dehydrogenase: H4N58_00745, H4N58_11520, H4N58_12510, H4N58_18470.
  Betaine aldehyde => Betaine. Betaine aldehyde + NADP+ + H2O <=> Betaine + NADPH + 2 H+ (R02566, EC 1.2.1.8). Catalysed by betaine-aldehyde dehydrogenase: H4N58_00745, H4N58_11520, H4N58_12510, H4N58_18470.
  L-Threonine <=> Glycine. L-Threonine <=> Glycine + Acetaldehyde (R00751, EC 4.1.2.48). Catalysed by threonine aldolase: H4N58_11940.
  Glycine => Glyoxylate. Glycine + H2O + Oxygen <=> Glyoxylate + Ammonia + Hydrogen peroxide (R00366, EC 1.4.3.3). Catalysed by D-amino-acid oxidase: H4N58_05990.
  Aminoacetone => Methylglyoxal. Aminoacetone + H2O + Oxygen <=> Methylglyoxal + Ammonia + Hydrogen peroxide (R02529, EC 1.4.3.21, 1.4.3.4). Catalysed by monoamine oxidase: H4N58_01735; primary-amine oxidase: H4N58_05375.
  Glycine <=> L-Allothreonine. L-Allothreonine <=> Glycine + Acetaldehyde (R06171, EC 4.1.2.48). Catalysed by threonine aldolase: H4N58_11940.
  L-Threonine => 2-Oxobutanoate. L-Threonine <=> 2-Oxobutanoate + Ammonia (R00996, EC 4.3.1.19). Catalysed by threonine dehydratase: H4N58_04455, H4N58_09925, H4N58_15920, H4N58_17290, ilvA.
  L-Serine => L-Cysteine. L-Serine + Hydrogen sulfide <=> L-Cysteine + H2O (R00891, EC 4.2.1.22). Catalysed by cystathionine beta-synthase: H4N58_04355.
  L-Serine => L-Tryptophan. L-Serine + Indoleglycerol phosphate <=> L-Tryptophan + D-Glyceraldehyde 3-phosphate + H2O (R02722, EC 4.2.1.20). Catalysed by tryptophan synthase alpha chain: H4N58_08060; tryptophan synthase beta chain: trpB (H4N58_08055); tryptophan synthase beta chain: H4N58_06440.
  D-Glycerate => 2-Phospho-D-glycerate. D-Glycerate + ATP <=> 2-Phospho-D-glycerate + ADP (R08572, EC 2.7.1.165). Catalysed by glycerate 2-kinase: H4N58_07515, H4N58_15405.
  2-Phospho-D-glycerate <=> 3-Phospho-D-glycerate (R01518, EC 5.4.2.11). Catalysed by 2,3-bisphosphoglycerate-dependent phosphoglycerate mutase: H4N58_02825.

Modules complete in this genome:
  Serine biosynthesis, glycerate-3P => serine (M00020)
  Threonine biosynthesis, aspartate => homoserine => threonine (M00018)
  Glycine cleavage system (M00621)
